Vitamin B6 metabolism in Anaerostipes hadrus ERR1022473
Subsystem of AGORA2 Anaerostipes hadrus ERR1022473, a genome-scale metabolic model of Anaerostipes hadrus ERR1022473, version 2.01. It holds 7 reactions and 6 genes.

1. Erythrose 4-phosphate dehydrogenase (E4PD), EC 1.2.1.72
   D-Erythrose 4-phosphate + H2O + NAD+ ⇌ 4-Phospho-D-erythronate + 2 H+ + NADH  (cytosol)
   Genes: ERR1022473.contigs.RAST.CDS.2132
   MetaNetX MNXR1822

2. Pyridoxine biosynthesis glutamine amidotransferase (PLPS), EC 2.4.2.-
   Glyceraldehyde 3-phosphate + L-glutamine + D-ribulose 5-phosphate(2-) → L-glutamate + 3 H2O + H+ + phosphate + Pyridoxal 5-phosphate  (cytosol)
   Genes: ERR1022473.contigs.RAST.CDS.552 or ERR1022473.contigs.RAST.CDS.551
   MetaNetX MNXR79873

3. O-Phospho-4-hydroxy-L-threonine:2-oxoglutarate aminotransferase (OHPBAT), EC 2.6.1.52
   L-glutamate + 2-Oxo-3-hydroxy-4-phosphobutanoate ⇌ 2-Oxoglutarate + O-Phospho-4-hydroxy-L-threonine  (cytosol)
   Genes: ERR1022473.contigs.RAST.CDS.2967
   MetaNetX MNXR32039

4. 4-Hydroxy-L-threonine synthase (4HTHRS), EC 4.2.3.1
   H2O + O-Phospho-4-hydroxy-L-threonine → 4-Hydroxy-L-threonine + phosphate  (cytosol)
   Genes: ERR1022473.contigs.RAST.CDS.2237
   MetaNetX MNXR239

5. Pyridoxamine Kinase (PYDAMK), EC 2.7.1.35
   ATP + Pyridoxamine → ADP + H+ + Pyridoxamine 5-phosphate  (cytosol)
   Genes: ERR1022473.contigs.RAST.CDS.1979
   Rhea 25107; KEGG R02493; MetaNetX MNXR103357

6. Pyridoxal Kinase (PYDXK), EC 2.7.1.35
   ATP + Pyridoxal → ADP + H+ + Pyridoxal 5-phosphate  (cytosol)
   Genes: ERR1022473.contigs.RAST.CDS.1979
   Rhea 10227; KEGG R00174; MetaNetX MNXR103361

7. Pyridoxine Kinase (PYDXNK), EC 2.7.1.35
   ATP + Pyridoxine → ADP + H+ + Pyridoxine 5-phosphate  (cytosol)
   Genes: ERR1022473.contigs.RAST.CDS.1979
   Rhea 25111; KEGG R01909; MetaNetX MNXR103362